Phospholipid metabolism in Acidithrix ferrooxidans

Class: Lipid metabolism. Proteins placed by automatic annotation (unreviewed entries).

Member: phosphate acyltransferase (EC 2.3.1.274). Genes: plsX (AXFE_32010, A0A0D8HDU3)
  a fatty acyl-[ACP] + phosphate = an acyl phosphate + holo-[ACP] [RHEA:42292]
Other members. Genes: pgsA1 (AXFE_00340, A0A0D8HML8)
